Secondary metabolism > phenolics > lignan biosynthesis > stereoselective coupling control protein (DIRIGENT)
Lotus japonicus, MapMan bin assignment (MapMan store resource 543)

Identifier: 9.2.3.2
Parent bin: Secondary metabolism > phenolics > lignan biosynthesis

Genes assigned to this bin (4):
- lotjagi4g1v0070500
- lotjagi4g1v0431800
- lotjagi4g1v0431900
- lotjagi4g1v0432000
